Tetrahydrofolate biosynthesis in Peteryoungia ipomoeae

Class: Cofactor biosynthesis. Proteins placed by automatic annotation (unreviewed entries).

Sub-pathway: 2-amino-4-hydroxy-6-hydroxymethyl-7,8-dihydropteridine diphosphate from 7,8-dihydroneopterin triphosphate
Step 3 of 4: dihydroneopterin aldolase (EC 4.1.2.25). Genes: folB (FAA97_01805, A0A4S8PC49)
  7,8-dihydroneopterin = 6-hydroxymethyl-7,8-dihydropterin + glycolaldehyde [RHEA:10540]

Sub-pathway: 7,8-dihydrofolate from 2-amino-4-hydroxy-6-hydroxymethyl-7,8-dihydropteridine diphosphate and 4-aminobenzoate
Step 2 of 2: tetrahydrofolate synthase (EC 6.3.2.17). Genes: FAA97_12590 (A0A4S8NY02)
  (6S)-5,6,7,8-tetrahydrofolyl-(gamma-L-Glu)(n) + L-glutamate + ATP = (6S)-5,6,7,8-tetrahydrofolyl-(gamma-L-Glu)(n+1) + ADP + phosphate + H(+) [RHEA:10580]

Sub-pathway: 5,6,7,8-tetrahydrofolate from 7,8-dihydrofolate
Step 1 of 1: dihydrofolate reductase (EC 1.5.1.3). Genes: FAA97_01310 (A0A4S8PAE3)
  (6S)-5,6,7,8-tetrahydrofolate + NADP(+) = 7,8-dihydrofolate + NADPH + H(+) [RHEA:15009]

Not placed at a step:
Other members. Genes: folK (FAA97_01810, A0A4S8P8D5)
